Chlorocyclohexane and chlorobenzene degradation in Acinetobacter proteolyticus
Subsystem of 1217713.3 (emmamglass/ProbioticsAndWomensHealth), a genome-scale metabolic model of Acinetobacter proteolyticus. It holds 14 reactions and 11 genes.
The model file names no subsystems; reactions are grouped by the subsystem or pathway that their identifiers have in BiGG, VMH, KEGG or MetaCyc, so a group may be only a fragment of its pathway.
The model names genes by KEGG entries, such as hmi:soil367_14890. These are probably homologs, not this organism's own genes.

- Chloroacetic acid + H2O ⇌ Cl- + Glycolate + H+ in the cytosol. Chloroacetic acid halidohydrolase (EC 3.8.1.2, 3.8.1.3), encoded by hmi:soil367_14890 or tci:A7K98_05705 or ads:FPL17_05115.
- 2,4,5-Trichloro-2,5-cyclohexadiene-1-ol + H2O ⇌ 2,5-Dichloro-2,5-cyclohexadiene-1,4-diol + H+ + Cl- in the cytosol. LINB2-RXN (EC 3.8.1.5), encoded by dia:Dtpsy_1592.
- 1,3,4,6-Tetrachloro-1,4-cyclohexadiene + H2O ⇌ H+ + Cl- + 2,4,5-Trichloro-2,5-cyclohexadiene-1-ol in the cytosol. 1,3,4,6-Tetrachloro-1,4-cyclohexadiene chlorohydrolase (EC 3.8.1.5), encoded by dia:Dtpsy_1592.
- beta-BHC + H2O ⇌ beta-2,3,4,5,6-Pentachlorocyclohexanol + H+ + Cl- in the cytosol. beta-hexachlorocyclohexane halidohydrolase (EC 3.8.1.5), encoded by dia:Dtpsy_1592.
- H2O + beta-2,3,4,5,6-Pentachlorocyclohexanol ⇌ beta-2,3,5,6-Tetrachloro-1,4-cyclohexanediol + H+ + Cl- in the cytosol. beta-2,3,4,5,6-Pentachlorocyclohexanol halidohydrolase (EC 3.8.1.5), encoded by dia:Dtpsy_1592.
- H+ + 3-Chloro-cis,cis-muconate ⇌ Protoanemonin + CO2 + Cl- in the cytosol. rxn03691 (EC 5.5.1.1), encoded by ads:FPL17_09045.
- H2O + Protoanemonin ⇌ cis-Acetylacrylate + H+ in the cytosol. Protoanemonin lactonohydrolase (EC 3.1.1.45), encoded by ads:FPL17_07550 or cap:CLDAP_13410 or xba:C7S18_18470 or dpg:DESPIGER_0862.
- 4-Chlorocatechol + O2 → 3-Chloro-cis,cis-muconate + 2 H+ in the cytosol. rxn02969 (EC 1.13.11.1), encoded by ads:FPL17_09055.
- Tetrachloro-1,2-benzenediol + O2 → Tetrachloro-cis,cis-muconate + H+ in the cytosol. tetrachlorocatechol:oxygen 1,2-oxidoreductase (EC 1.13.11.1), encoded by ads:FPL17_09055.
- O2 + 4-Chlorocatechol → 5-Chloro-2-hydroxymuconic semialdehyde + H+ in the cytosol. rxn03706 (EC 1.13.11.2), encoded by miz:BAB75_22750.
- trans-4-Carboxymethylenebut-2-en-4-olide + H2O ⇌ Maleylacetate + H+ in the cytosol. 4-carboxymethylenebut-2-en-4-olide lactonohydrolase (EC 3.1.1.45), encoded by ads:FPL17_07550 or cap:CLDAP_13410 or xba:C7S18_18470 or dpg:DESPIGER_0862.
- 4-Carboxymethylenebut-2-en-4-olide + H2O ⇌ H+ + Maleylacetate in the cytosol. 4-Carboxymethylenebut-2-en-4-olide lactonohydrolase (EC 3.1.1.45), encoded by ads:FPL17_07550 or cap:CLDAP_13410 or xba:C7S18_18470 or dpg:DESPIGER_0862.
- 2,5-Dichloro-carboxymethylenebut-2-en-4-olide + H2O → 2,5-Dichloro-4-oxohex-2-enedioate + H+ in the cytosol. 4-carboxymethylenebut-2-en-4-olide lactonohydrolase (EC 3.1.1.45), encoded by ads:FPL17_07550 or cap:CLDAP_13410 or xba:C7S18_18470 or dpg:DESPIGER_0862.
- 2,3,5-Trichlorodienelactone + H2O → 2,3,5-Trichloromaleylacetate + H+ in the cytosol. 2,3,5-trichlorodienelactone lactonohydrolase (EC 3.1.1.45), encoded by ads:FPL17_07550 or cap:CLDAP_13410 or xba:C7S18_18470 or dpg:DESPIGER_0862.